FAD biosynthesis in Halomonas eurihalina

Class: Cofactor biosynthesis. Proteins placed by automatic annotation (unreviewed entries).

Sub-pathway: FAD from FMN
Step 1 of 1: FAD synthase (EC 2.7.7.2); riboflavin kinase (EC 2.7.1.26). Genes: ribF (FZZ93_11870, A0A5D9CY81)
  FMN + ATP + H(+) = FAD + diphosphate [RHEA:17237]
  riboflavin + ATP = FMN + ADP + H(+) [RHEA:14357]
